One subsystem of EMBL GEMs Bhargavaea cecembensis DSE10, a genome-scale metabolic model of Bhargavaea cecembensis DSE10: 93 reactions and 94 genes.
The model file names no subsystems; reactions are grouped by the subsystem or pathway that their identifiers have in BiGG, VMH, KEGG or MetaCyc, so a group may be only a fragment of its pathway.

- H+ [extracellular space] + 2-Phosphoglycolate [extracellular space] <=> 2-Phosphoglycolate [cytosol] + H+ [cytosol]. 2 Phosphoglycolate transport inout via proton symport, no gene assigned.
- 3'-AMP [extracellular space] + H+ [extracellular space] <=> H+ [cytosol] + 3'-AMP [cytosol]. 3  AMP transport inout via proton symport, no gene assigned.
- 3'-cmp [extracellular space] + H+ [extracellular space] <=> H+ [cytosol] + 3'-cmp [cytosol]. 3  CMP transport in via proton symport, no gene assigned.
- 3'-GMP [extracellular space] + H+ [extracellular space] <=> H+ [cytosol] + 3'-GMP [cytosol]. Guanosine 3  phsophate transport inout via proton symport, no gene assigned.
- 3'-UMP [extracellular space] + H+ [extracellular space] <=> H+ [cytosol] + 3'-UMP [cytosol]. 3  UMP transport in via proton symport, no gene assigned.
- 5-Methylthio-D-ribose [extracellular space] + H+ [extracellular space] <=> 5-Methylthio-D-ribose [cytosol] + H+ [cytosol]. 5 Methylthio D ribose transport inout via proton symport, no gene assigned.
- L Arabinitol [extracellular space] <=> L Arabinitol [cytosol]. L arabinitol transport via passive diffusion, no gene assigned.
- Phosphoenolpyruvate [cytosol] + N-Acetyl-D-glucosamine [extracellular space] => N-Acetyl-D-glucosamine 6-phosphate [cytosol] + Pyruvate [cytosol]. N-Acetyl-D-glucosamine transport via PEP:Pyr PTS, encoded by WP_008301538.1.
- L-Arabinose [extracellular space] + H+ [extracellular space] <=> L-Arabinose [cytosol] + H+ [cytosol]. L-arabinose transport via proton symport, encoded by WP_008299547.1.
- L-Aspartate [extracellular space] + H+ [extracellular space] <=> L-Aspartate [cytosol] + H+ [cytosol]. L aspartate reversible transport via proton symport, encoded by WP_008301425.1.
- Beta-Alanine [extracellular space] + H+ [extracellular space] => Beta-Alanine [cytosol] + H+ [cytosol]. Beta Alanine transport in via proton symport, encoded by WP_008299370.1.
- H+ [extracellular space] + R R 2 3 Butanediol [extracellular space] => H+ [cytosol] + R R 2 3 Butanediol [cytosol]. Butanediol transport inout via proton symport, no gene assigned.
- ATP [cytosol] + H2O [cytosol] + Butanesulfonate [extracellular space] => ADP [cytosol] + H+ [cytosol] + Phosphate [cytosol] + Butanesulfonate [cytosol]. Butanesulfonate transport via ABC system, encoded by WP_008297806.1 and WP_008297808.1 and WP_035001395.1.
- ATP [cytosol] + Calcium [cytosol] + H2O [cytosol] => ADP [cytosol] + H+ [cytosol] + Phosphate [cytosol] + Calcium [extracellular space]. Calcium efflux  via ABC system (EC 3.6.3, 3.6.3.8), encoded by WP_008299652.1.
- Calcium [cytosol] + H+ [extracellular space] <=> H+ [cytosol] + Calcium [extracellular space]. Calcium transport inout via proton antiporter, encoded by WP_008300530.1.
- Cadmium [cytosol] + H+ [extracellular space] + Potassium [extracellular space] => H+ [cytosol] + Potassium [cytosol] + Cadmium [extracellular space]. Cadminum transport out via antiport, encoded by WP_008299588.1.
- ATP [cytosol] + H2O [cytosol] + Choline [extracellular space] => ADP [cytosol] + Choline [cytosol] + H+ [cytosol] + Phosphate [cytosol]. Choline transport via ABC system, encoded by (WP_008299591.1 and WP_035002065.1) or (WP_008299476.1 and WP_008299478.1 and WP_008299480.1 and WP_008299481.1).
- ATP [cytosol] + H2O [cytosol] + Choline sulfate [extracellular space] => ADP [cytosol] + H+ [cytosol] + Phosphate [cytosol] + Choline sulfate [cytosol]. Choline sulfate transport in via ABC system, encoded by WP_008299476.1 and WP_008299478.1 and WP_008299480.1 and WP_008299481.1.
- H+ [cytosol] + 2 Chloride [extracellular space] <=> 2 Chloride [cytosol] + H+ [extracellular space]. Chloride transport via proton antiport (2:1) (periplasm), no gene assigned.
- ATP [cytosol] + H2O [cytosol] + Co2+ [extracellular space] => ADP [cytosol] + Co2+ [cytosol] + H+ [cytosol] + Phosphate [cytosol]. Cobalt transport via ABC system, encoded by (WP_008298102.1 and WP_051059403.1) or (WP_008298843.1 and WP_008298844.1 and WP_008298845.1).
- ATP [cytosol] + H2O [cytosol] + L-Carnitine [extracellular space] => ADP [cytosol] + L-Carnitine [cytosol] + H+ [cytosol] + Phosphate [cytosol]. L-carnitine transport via ABC system, encoded by (WP_008299591.1 and WP_035002065.1) or (WP_008299476.1 and WP_008299478.1 and WP_008299480.1 and WP_008299481.1).
- Cytosine [extracellular space] + H+ [extracellular space] => Cytosine [cytosol] + H+ [cytosol]. Cytosine transport in via proton symport, encoded by WP_035000967.1.
- ATP [cytosol] + Cu2+ [cytosol] + H2O [cytosol] => ADP [cytosol] + H+ [cytosol] + Phosphate [cytosol] + Cu2+ [extracellular space]. Copper export via ATPase (EC 3.6.3.4), encoded by WP_008297730.1.
- Cytidine [extracellular space] + H+ [extracellular space] => Cytidine [cytosol] + H+ [cytosol]. Cytidine transport in via proton symport, encoded by WP_008298442.1.
- H+ [extracellular space] + Diacetyl [cytosol] => H+ [cytosol] + Diacetyl [extracellular space]. Diacetyl transport out via proton antiport, no gene assigned.
- D-Alanine [extracellular space] + H+ [extracellular space] <=> D-Alanine [cytosol] + H+ [cytosol]. D-alanine transport via proton symport, encoded by WP_008299299.1 or WP_008300556.1 or WP_008301086.1 or WP_035000999.1.
- ATP [cytosol] + H2O [cytosol] + Cys-Gly [extracellular space] => ADP [cytosol] + Cys-Gly [cytosol] + H+ [cytosol] + Phosphate [cytosol]. Dipeptide transport via ABC system  cgly, encoded by WP_008299131.1 and WP_008299132.1 and WP_008299133.1 and WP_008299134.1.
- H+ [extracellular space] + D-Serine [extracellular space] <=> H+ [cytosol] + D-Serine [cytosol]. D-serine transport via proton symport, encoded by WP_008300556.1 or WP_008301086.1.
- ATP [cytosol] + H2O [cytosol] + Ethanesulfonate [extracellular space] => ADP [cytosol] + H+ [cytosol] + Phosphate [cytosol] + Ethanesulfonate [cytosol]. Ethanesulfonate transport via ABC system, encoded by WP_008297806.1 and WP_008297808.1 and WP_035001395.1.
- ATP [cytosol] + H2O [cytosol] + Fe2+ [extracellular space] => ADP [cytosol] + Fe2+ [cytosol] + H+ [cytosol] + Phosphate [cytosol]. Iron (II) transport via ABC system, encoded by WP_008299803.1 or WP_008300441.1.
- Phosphoenolpyruvate [cytosol] + D-Fructose [extracellular space] => D-Fructose 1-phosphate [cytosol] + Pyruvate [cytosol]. D-fructose transport via PEP:Pyr PTS, encoded by WP_008301547.1 or (WP_008301547.1 and WP_008301553.1 and WP_008301555.1).
- Fumarate [extracellular space] + H+ [extracellular space] <=> Fumarate [cytosol] + H+ [cytosol]. Fumarate reversible transport via symport, encoded by WP_008296532.1 or WP_008300685.1.
- H+ [extracellular space] + D Galactarate [extracellular space] => H+ [cytosol] + D Galactarate [cytosol]. Galactarate transport in via proton symport, encoded by WP_008298090.1.
- D-Galactose [extracellular space] + H+ [extracellular space] => D-Galactose [cytosol] + H+ [cytosol]. D galactose transport in via proton symport, encoded by WP_008298813.1 or WP_008299547.1.
- Phosphoenolpyruvate [cytosol] + Galactitol [extracellular space] => Galactitol 1-phosphate [cytosol] + Pyruvate [cytosol]. Galactitol transport via PEP:Pyr PTS, no gene assigned.
- D-Galacturonate [extracellular space] + H+ [extracellular space] <=> D-Galacturonate [cytosol] + H+ [cytosol]. D-galacturonate transport via proton symport, reversible, encoded by WP_008301431.1.
- Phosphoenolpyruvate [cytosol] + D-Glucosamine [extracellular space] => D-Glucosamine 6-phosphate [cytosol] + Pyruvate [cytosol]. D-glucosamine transport via PEP:Pyr PTS, encoded by WP_008301540.1 and WP_008301553.1 and WP_008301555.1.
- ATP [cytosol] + H2O [cytosol] + Gamma-butyrobetaine [extracellular space] => ADP [cytosol] + Gamma-butyrobetaine [cytosol] + H+ [cytosol] + Phosphate [cytosol]. Gamma butyrobetaine transport in via ABC system, encoded by WP_008299476.1 and WP_008299478.1 and WP_008299480.1 and WP_008299481.1.
- D-Gluconate [extracellular space] + H+ [extracellular space] <=> D-Gluconate [cytosol] + H+ [cytosol]. D-gluconate transport via proton symport, reversible, encoded by WP_008299190.1.
- Phosphoenolpyruvate [cytosol] + D-Glucose [extracellular space] => D-Glucose 6-phosphate [cytosol] + Pyruvate [cytosol]. D-glucose transport via PEP:Pyr PTS, encoded by WP_008301540.1 or (WP_008301540.1 and WP_008301553.1 and WP_008301555.1).
- D-Glucuronate [extracellular space] + H+ [extracellular space] <=> D-Glucuronate [cytosol] + H+ [cytosol]. D-glucuronate transport via proton symport, reversible, encoded by WP_008301431.1.
- ATP [cytosol] + H2O [cytosol] + L-Glutamine [extracellular space] => ADP [cytosol] + L-Glutamine [cytosol] + H+ [cytosol] + Phosphate [cytosol]. L-glutamine transport via ABC system (EC 3.6.3.21), encoded by WP_008297846.1 and WP_008299510.1 and WP_008299512.1.
- ATP [cytosol] + H2O [cytosol] + L-Glutamate [extracellular space] => ADP [cytosol] + L-Glutamate [cytosol] + H+ [cytosol] + Phosphate [cytosol]. L-glutamate transport via ABC system (EC 3.6.3.21), encoded by WP_008299509.1 and WP_008299510.1.
- L-Glutamate [extracellular space] + H+ [extracellular space] <=> L-Glutamate [cytosol] + H+ [cytosol]. L glutamate transport via proton symport  reversible, encoded by WP_008300342.1 or WP_008300671.1 or WP_008300685.1 or WP_008301425.1.
- L-Glutamate [extracellular space] + Sodium [extracellular space] => L-Glutamate [cytosol] + Sodium [cytosol]. Na+/glutamate symport, encoded by WP_008300685.1 or WP_008301295.1.
- ATP [cytosol] + H2O [cytosol] + Glycine betaine [extracellular space] => ADP [cytosol] + Glycine betaine [cytosol] + H+ [cytosol] + Phosphate [cytosol]. Glycine betaine transport via ABC system, encoded by (WP_008299591.1 and WP_035002065.1) or (WP_008299476.1 and WP_008299478.1 and WP_008299480.1 and WP_008299481.1).
- Glycine betaine [extracellular space] + H+ [extracellular space] <=> Glycine betaine [cytosol] + H+ [cytosol]. Glycine betaine transport via proton symport, reversible, encoded by WP_008300310.1 or WP_008301600.1.
- ATP [cytosol] + H2O [cytosol] + Glycerol 3-phosphate [extracellular space] => ADP [cytosol] + Glycerol 3-phosphate [cytosol] + H+ [cytosol] + Phosphate [cytosol]. Sn-Glycerol 3-phosphate transport via ABC system (EC 3.6.3.20), encoded by WP_008296419.1 and WP_035000964.1 and WP_035001029.1.
- H+ [periplasm] + Hexadecanoate (n-C16:0) [periplasm] => H+ [cytosol] + Hexadecanoate (n-C16:0) [cytosol]. Hexadecanoate transport via proton symport, encoded by WP_035000993.1.
- ATP [cytosol] + H2O [cytosol] + Hexanesulfonate [extracellular space] => ADP [cytosol] + H+ [cytosol] + Phosphate [cytosol] + Hexanesulfonate [cytosol]. Hexanesulfonate transport via ABC system, encoded by WP_008297806.1 and WP_008297808.1 and WP_035001395.1.
- H+ [extracellular space] + L-Histidine [extracellular space] <=> H+ [cytosol] + L-Histidine [cytosol]. L histidine reversible transport via proton symport, encoded by WP_081607155.1.
- H+ [extracellular space] + L-Isoleucine [extracellular space] <=> H+ [cytosol] + L-Isoleucine [cytosol]. L isoleucine reversible transport via proton symport, encoded by WP_008299456.1.
- H+ [extracellular space] + Myo-Inositol [extracellular space] <=> H+ [cytosol] + Myo-Inositol [cytosol]. Inositol transport in via proton symport, no gene assigned.
- ATP [cytosol] + H2O [cytosol] + Isethionate [extracellular space] => ADP [cytosol] + H+ [cytosol] + Phosphate [cytosol] + Isethionate [cytosol]. Isethionate transport via ABC system, encoded by WP_008297806.1 and WP_008297808.1 and WP_035001395.1.
- H+ [extracellular space] + L-Leucine [extracellular space] <=> H+ [cytosol] + L-Leucine [cytosol]. L leucine reversible transport via proton symport, encoded by WP_008299456.1.
- L-Lysine [cytosol] + H+ [extracellular space] => H+ [cytosol] + L-Lysine [extracellular space]. L lysine transport out via proton antiport reversible, encoded by WP_008300645.1 or WP_008300705.1.
- H+ [extracellular space] + D-Malate [extracellular space] => H+ [cytosol] + D-Malate [cytosol]. D malate transport in via proton symport, no gene assigned.
- L-Lactate [cytosol] + Sodium [cytosol] + 2 H+ [extracellular space] + L-Malate [extracellular space] => 2 H+ [cytosol] + L-Malate [cytosol] + L-Lactate [extracellular space] + Sodium [extracellular space]. Malate HNa lactate antiporter, encoded by WP_008297991.1.
- H+ [extracellular space] + L-Malate [extracellular space] <=> H+ [cytosol] + L-Malate [cytosol]. L malate reversible transport via proton symport, encoded by WP_008296532.1 or WP_008300685.1.
- ATP [cytosol] + H2O [cytosol] + Maltohexaose [extracellular space] => ADP [cytosol] + H+ [cytosol] + Maltohexaose [cytosol] + Phosphate [cytosol]. Maltohexaose transport via ABC system, no gene assigned.
- ATP [cytosol] + H2O [cytosol] + L-Methionine [extracellular space] => ADP [cytosol] + H+ [cytosol] + L-Methionine [cytosol] + Phosphate [cytosol]. L-methionine transport via ABC system, encoded by (WP_008297801.1 and WP_008298506.1 and WP_081607116.1) or (WP_008300338.1 and WP_008300340.1 and WP_008300341.1).
- ATP [cytosol] + H2O [cytosol] + L Methionine S oxide [extracellular space] => ADP [cytosol] + H+ [cytosol] + Phosphate [cytosol] + L Methionine S oxide [cytosol]. L methionine S oxide transport via ABC system, encoded by WP_008300338.1 and WP_008300340.1 and WP_008300341.1.
- ATP [cytosol] + H2O [cytosol] + L methionine R oxide [extracellular space] => ADP [cytosol] + H+ [cytosol] + Phosphate [cytosol] + L methionine R oxide [cytosol]. L methionine R oxide transport via ABC system, encoded by WP_008300338.1 and WP_008300340.1 and WP_008300341.1.
- Magnesium [extracellular space] => Magnesium [cytosol]. Magnesium transport in/out via permease (no H+), encoded by WP_008300833.1.
- ATP [cytosol] + H2O [cytosol] + Mn2+ [extracellular space] => ADP [cytosol] + H+ [cytosol] + Mn2+ [cytosol] + Phosphate [cytosol]. Manganese transport via ABC system (EC 3.6.3.35), encoded by WP_008300114.1 or (WP_008299940.1 and WP_008299941.1).
- H+ [extracellular space] + Mn2+ [extracellular space] => H+ [cytosol] + Mn2+ [cytosol]. Manganese transport in via proton symport, encoded by WP_008298655.1.
- ATP [cytosol] + H2O [cytosol] + Methanesulfonate [extracellular space] => ADP [cytosol] + H+ [cytosol] + Methanesulfonate [cytosol] + Phosphate [cytosol]. Methanesulfonate transport via ABC system, encoded by WP_008297806.1 and WP_008297808.1 and WP_035001395.1.
- Sodium [cytosol] + 2 H+ [extracellular space] => 2 H+ [cytosol] + Sodium [extracellular space]. Sodium proton antiporter (H:NA is 2), encoded by WP_035001821.1.
- H+ [periplasm] + Ammonium [periplasm] => H+ [cytosol] + Ammonium [cytosol]. Ammonia ireversible transport (periplasm), encoded by WP_008299613.1.
- Nitrite [cytosol] + H+ [extracellular space] => H+ [cytosol] + Nitrite [extracellular space]. Nitrite transport out via proton antiport, encoded by WP_008300871.1.
- H+ [periplasm] + Octadecenoate (n-C18:1) [periplasm] => H+ [cytosol] + Octadecenoate (n-C18:1) [cytosol]. Octadecenoate transport via proton symport, no gene assigned.
- Phthiocerol dimycocerosate A (Mtb) [cytosol] => Phthiocerol dimycocerosate A (Mtb) [extracellular space]. Pdima translocase, no gene assigned.
- ATP [cytosol] + H2O [cytosol] + Phosphate [extracellular space] => ADP [cytosol] + H+ [cytosol] + 2 Phosphate [cytosol]. Phosphate transport via ABC system (EC 3.6.3.27), encoded by WP_008300381.1 and WP_008300383.1 and WP_008300385.1 and WP_008300387.1.
- 3 Sodium [extracellular space] + Phosphate [extracellular space] => 3 Sodium [cytosol] + Phosphate [cytosol]. Phosphate transport in/out via three Na+ symporter, encoded by WP_035002199.1.
- ATP [cytosol] + H2O [cytosol] + L-Proline [extracellular space] => ADP [cytosol] + H+ [cytosol] + Phosphate [cytosol] + L-Proline [cytosol]. L-proline transport via ABC system, encoded by WP_008299591.1 and WP_035002065.1.
- H+ [extracellular space] + Riboflavin [extracellular space] => H+ [cytosol] + Riboflavin [cytosol]. Riboflavin transport in via proton symport, encoded by WP_008297033.1.
- H+ [extracellular space] + L-Serine [extracellular space] <=> H+ [cytosol] + L-Serine [cytosol]. L serine reversible transport via proton symport, encoded by WP_008301086.1.
- H+ [extracellular space] + Sulfate [extracellular space] => H+ [cytosol] + Sulfate [cytosol]. Sulfate transport in via proton symport, encoded by WP_008297655.1 or WP_008297775.1 or WP_008298363.1.
- ATP [cytosol] + H2O [cytosol] + Spermidine [extracellular space] => ADP [cytosol] + H+ [cytosol] + Phosphate [cytosol] + Spermidine [cytosol]. Spermidine transport via ABC system (EC 3.6.3.31), encoded by WP_008297425.1 and WP_008297426.1 and WP_008297427.1 and WP_008297428.1.
- Sulfur [extracellular space] <=> Sulfur [cytosol]. Sulfur diffusion, spontaneous (no gene).
- Phosphoenolpyruvate [cytosol] + Sucrose [extracellular space] => Pyruvate [cytosol] + Sucrose 6-phosphate [cytosol]. Sucrose transport via PEP:Pyr PTS, encoded by WP_008300676.1 and WP_008301553.1 and WP_008301555.1.
- ATP [cytosol] + H2O [cytosol] + Sulfoacetate [extracellular space] => ADP [cytosol] + H+ [cytosol] + Phosphate [cytosol] + Sulfoacetate [cytosol]. Sulfoacetate transport via ABC system, encoded by WP_008297806.1 and WP_008297808.1 and WP_035001395.1.
- ATP [cytosol] + H2O [cytosol] + Sulfate [extracellular space] => ADP [cytosol] + H+ [cytosol] + Phosphate [cytosol] + Sulfate [cytosol]. Sulfate transport via ABC system (EC 3.6.3.25), encoded by WP_008298083.1.
- Succinate [cytosol] + L-tartrate [extracellular space] <=> L-tartrate [cytosol] + Succinate [extracellular space]. Tartrate/succinate antiporter, no gene assigned.
- ATP [cytosol] + H2O [cytosol] + Taurine [extracellular space] => ADP [cytosol] + H+ [cytosol] + Phosphate [cytosol] + Taurine [cytosol]. Taurine transport via ABC system (EC 3.6.3.36), encoded by WP_008297806.1 and WP_008297808.1 and WP_035001395.1.
- H+ [extracellular space] + Thymidine [extracellular space] => H+ [cytosol] + Thymidine [cytosol]. Thymidine transport in via proton symport, encoded by WP_008298442.1.
- H+ [extracellular space] + Thymine [extracellular space] <=> H+ [cytosol] + Thymine [cytosol]. Thymine transport inout via proton symport, no gene assigned.
- H+ [extracellular space] + L-Tryptophan [extracellular space] <=> H+ [cytosol] + L-Tryptophan [cytosol]. L tryptophan reversible transport via proton symport, encoded by WP_008300754.1.
- H+ [extracellular space] + Uracil [extracellular space] => H+ [cytosol] + Uracil [cytosol]. Uracil transport in via proton symport, encoded by WP_008297299.1.
- H+ [extracellular space] + L-Valine [extracellular space] <=> H+ [cytosol] + L-Valine [cytosol]. L valine reversible transport via proton symport, encoded by WP_008299456.1.
- H+ [extracellular space] + Xanthine [extracellular space] => H+ [cytosol] + Xanthine [cytosol]. Xanthine transport in via proton symport, encoded by WP_035001690.1.
- Zinc [cytosol] + H+ [extracellular space] + Potassium [extracellular space] => H+ [cytosol] + Potassium [cytosol] + Zinc [extracellular space]. Zinc transport out via antiport, encoded by WP_008299588.1.
- ATP [cytosol] + H2O [cytosol] + Zinc [extracellular space] => ADP [cytosol] + H+ [cytosol] + Phosphate [cytosol] + Zinc [cytosol]. Zinc transport via ABC system (EC 3.6.3.5), encoded by WP_008300114.1 or (WP_008299940.1 and WP_008299941.1).

Genes: WP_008301538.1, WP_008299547.1, WP_008301425.1, WP_008299370.1, WP_008297806.1, WP_008297808.1, WP_035001395.1, WP_008299652.1, WP_008300530.1, WP_008299588.1, WP_008299591.1, WP_035002065.1, WP_008299476.1, WP_008299478.1, WP_008299480.1, WP_008299481.1, WP_008298102.1, WP_051059403.1, WP_008298843.1, WP_008298844.1, WP_008298845.1, WP_035000967.1, WP_008297730.1, WP_008298442.1, WP_008299299.1, WP_008300556.1, WP_008301086.1, WP_035000999.1, WP_008299131.1, WP_008299132.1, WP_008299133.1, WP_008299134.1, WP_008299803.1, WP_008300441.1, WP_008301547.1, WP_008301553.1, WP_008301555.1, WP_008296532.1, WP_008300685.1, WP_008298090.1, WP_008298813.1, WP_008301431.1, WP_008301540.1, WP_008299190.1, WP_008297846.1, WP_008299510.1, WP_008299512.1, WP_008299509.1, WP_008300342.1, WP_008300671.1, WP_008301295.1, WP_008300310.1, WP_008301600.1, WP_008296419.1, WP_035000964.1, WP_035001029.1, WP_035000993.1, WP_081607155.1, WP_008299456.1, WP_008300645.1, WP_008300705.1, WP_008297991.1, WP_008297801.1, WP_008298506.1, WP_081607116.1, WP_008300338.1, WP_008300340.1, WP_008300341.1, WP_008300833.1, WP_008300114.1, WP_008299940.1, WP_008299941.1, WP_008298655.1, WP_035001821.1, WP_008299613.1, WP_008300871.1, WP_008300381.1, WP_008300383.1, WP_008300385.1, WP_008300387.1, WP_035002199.1, WP_008297033.1, WP_008297655.1, WP_008297775.1, WP_008298363.1, WP_008297425.1, WP_008297426.1, WP_008297427.1, WP_008297428.1, WP_008300676.1, WP_008298083.1, WP_008300754.1, WP_008297299.1, WP_035001690.1

Subsystem: Transport